Pathway: Glycine, serine and threonine metabolism - Kinneretia aquatilis
KEGG pathway paqa00260
Organism: Kinneretia aquatilis (Prokaryotes > Bacteria > Betaproteobacteria > Roseateles)
Derived from the reference map by orthology, which does not show that the pathway is active here.
Class: Metabolism > Amino acid metabolism

Serine is derived from 3-phospho-D-glycerate, an intermediate of glycolysis, and glycine is derived from serine. Threonine is an essential amino acid, which animals cannot synthesize. In bacteria and plants, threonine is derived from aspartate.

## Threonine biosynthesis, aspartate => homoserine => threonine (module M00018, complete in this genome)
Step 1: L-Aspartate => 4-Phospho-L-aspartate. ATP + L-Aspartate <=> ADP + 4-Phospho-L-aspartate (R00480, EC 2.7.2.4). Catalysed by aspartate kinase: K9V56_014280.
Step 2: 4-Phospho-L-aspartate => L-Aspartate 4-semialdehyde. L-Aspartate 4-semialdehyde + Orthophosphate + NADP+ <=> 4-Phospho-L-aspartate + NADPH + H+ (R02291, EC 1.2.1.11). Catalysed by aspartate-semialdehyde dehydrogenase: asd (K9V56_010695).
Step 3: L-Aspartate 4-semialdehyde <=> L-Homoserine. L-Homoserine + NAD+ <=> L-Aspartate 4-semialdehyde + NADH + H+ (R01773, EC 1.1.1.3). Catalysed by homoserine dehydrogenase: K9V56_014880. Alternatively: L-Homoserine + NADP+ <=> L-Aspartate 4-semialdehyde + NADPH + H+ (R01775, EC 1.1.1.3). Catalysed by homoserine dehydrogenase: K9V56_014880.
Step 4: L-Homoserine => O-Phospho-L-homoserine. ATP + L-Homoserine <=> ADP + O-Phospho-L-homoserine (R01771, EC 2.7.1.39). Catalysed by homoserine kinase type II: K9V56_007160.
Step 5: O-Phospho-L-homoserine => L-Threonine. O-Phospho-L-homoserine + H2O <=> L-Threonine + Orthophosphate (R01466, EC 4.2.3.1). Catalysed by threonine synthase: thrC (K9V56_014875).

## Serine biosynthesis, glycerate-3P => serine (module M00020, complete in this genome)
Step 1: 3-Phospho-D-glycerate <=> 3-Phosphonooxypyruvate. 3-Phospho-D-glycerate + NAD+ <=> 3-Phosphonooxypyruvate + NADH + H+ (R01513, EC 1.1.1.95). Catalysed by D-3-phosphoglycerate dehydrogenase / 2-oxoglutarate reductase: K9V56_010485, K9V56_013560.
Step 2: 3-Phosphonooxypyruvate <=> O-Phospho-L-serine. O-Phospho-L-serine + 2-Oxoglutarate <=> 3-Phosphonooxypyruvate + L-Glutamate (R04173, EC 2.6.1.52). Catalysed by phosphoserine aminotransferase: serC (K9V56_013410).
Step 3: O-Phospho-L-serine => L-Serine. O-Phospho-L-serine + H2O <=> L-Serine + Orthophosphate (R00582, EC 3.1.3.3). Catalysed by phosphoserine phosphatase: serB (K9V56_014675).

## Glycine cleavage system (module M00621, complete in this genome)
Step 1: Glycine + Lipoylprotein <=> [Protein]-S8-aminomethyldihydrolipoyllysine + CO2 (R03425, EC 1.4.4.2). Catalysed by glycine cleavage system P protein (glycine dehydrogenase): gcvP (K9V56_012205).
Step 2: [Protein]-S8-aminomethyldihydrolipoyllysine + Tetrahydrofolate <=> Dihydrolipoylprotein + 5,10-Methylenetetrahydrofolate + Ammonia (R04125, EC 2.1.2.10). Catalysed by glycine cleavage system T protein (aminomethyltransferase): gcvT (K9V56_012195).
Step 3: Dihydrolipoylprotein => Lipoylprotein. Dihydrolipoylprotein + NAD+ <=> Lipoylprotein + NADH + H+ (R03815, EC 1.8.1.4). Catalysed by dihydrolipoyl dehydrogenase: lpdA (K9V56_006240), lpdA (K9V56_015645), K9V56_020015.
Step 4: From the substrate of step 2: Glycine + Tetrahydrofolate => Ammonia + 5,10-Methylenetetrahydrofolate. Glycine + Tetrahydrofolate + NAD+ <=> 5,10-Methylenetetrahydrofolate + Ammonia + CO2 + NADH + H+ (R01221, EC 1.4.1.27). Catalysed by glycine cleavage system P protein (glycine dehydrogenase): gcvP; dihydrolipoyl dehydrogenase: lpdA, K9V56_020015; glycine cleavage system T protein (aminomethyltransferase): gcvT; glycine cleavage system H protein: gcvH (K9V56_012200).

## Further reactions
- Glycine <=> L-Serine. 5,10-Methylenetetrahydrofolate + Glycine + H2O <=> Tetrahydrofolate + L-Serine (R00945, EC 2.1.2.1). Catalysed by glycine hydroxymethyltransferase: glyA (K9V56_011050).
- L-Serine => Pyruvate. L-Serine <=> Pyruvate + Ammonia (R00220, EC 4.3.1.17, 4.3.1.19). Catalysed by L-serine dehydratase: K9V56_012210; threonine dehydratase: ilvA (K9V56_004970); L-serine/L-threonine ammonia-lyase: K9V56_019540.
- L-Threonine <=> Glycine. L-Threonine <=> Glycine + Acetaldehyde (R00751, EC 4.1.2.48). Catalysed by threonine aldolase: ltaE (K9V56_003580).
- Glycine <=> L-2-Amino-3-oxobutanoic acid. Acetyl-CoA + Glycine <=> CoA + L-2-Amino-3-oxobutanoic acid (R00371, EC 2.3.1.29). Catalysed by glycine C-acetyltransferase: kbl (K9V56_012305).
- Glycine <=> L-Allothreonine. L-Allothreonine <=> Glycine + Acetaldehyde (R06171, EC 4.1.2.48). Catalysed by threonine aldolase: ltaE.
- L-Threonine => 2-Oxobutanoate. L-Threonine <=> 2-Oxobutanoate + Ammonia (R00996, EC 4.3.1.19). Catalysed by threonine dehydratase: ilvA; L-serine/L-threonine ammonia-lyase: K9V56_019540.
- L-Serine <=> D-Serine (R00589, EC 5.1.1.10). Catalysed by amino-acid racemase: K9V56_003000, K9V56_011590.
- L-Serine => Phosphatidylserine. CDP-diacylglycerol + L-Serine <=> CMP + Phosphatidylserine (R01800, EC 2.7.8.8). Catalysed by CDP-diacylglycerol---serine O-phosphatidyltransferase: pssA (K9V56_002625), pssA (K9V56_007400).
- L-Serine => L-Tryptophan. L-Serine + Indoleglycerol phosphate <=> L-Tryptophan + D-Glyceraldehyde 3-phosphate + H2O (R02722, EC 4.2.1.20). Catalysed by tryptophan synthase alpha chain: trpA (K9V56_010720); tryptophan synthase beta chain: trpB (K9V56_010715).
- D-Glycerate <=> Hydroxypyruvate. D-Glycerate + NAD+ <=> Hydroxypyruvate + NADH + H+ (R01388, EC 1.1.1.81). Catalysed by glyoxylate/hydroxypyruvate/2-ketogluconate reductase: K9V56_006115; glyoxylate/hydroxypyruvate reductase: K9V56_021385.
- D-Glycerate <=> Hydroxypyruvate. D-Glycerate + NADP+ <=> Hydroxypyruvate + NADPH + H+ (R01392, EC 1.1.1.79, 1.1.1.81). Catalysed by glyoxylate/hydroxypyruvate/2-ketogluconate reductase: K9V56_006115; glyoxylate/hydroxypyruvate reductase: K9V56_021385.
- D-Glycerate => 2-Phospho-D-glycerate. D-Glycerate + ATP <=> 2-Phospho-D-glycerate + ADP (R08572, EC 2.7.1.165). Catalysed by glycerate 2-kinase: K9V56_016435.
- 2-Phospho-D-glycerate <=> 3-Phospho-D-glycerate (R01518, EC 5.4.2.11). Catalysed by 2,3-bisphosphoglycerate-dependent phosphoglycerate mutase: gpmA (K9V56_017065); 2,3-bisphosphoglycerate-dependent phosphoglycerate mutase: K9V56_020485.

## Compounds on the reference map, across all species
CO2; Ammonia; Pyruvate; Glycine; Glyoxylate; L-Aspartate; L-Serine; L-Tryptophan; L-Cysteine; Tetrahydrofolate; 2-Oxobutanoate; Choline; 5,10-Methylenetetrahydrofolate; Hydroxypyruvate; L-Threonine; 3-Phospho-D-glycerate; Sarcosine; D-Glycerate; L-Homoserine; Creatine; 5-Aminolevulinate; L-Aspartate 4-semialdehyde; Methylglyoxal; Betaine aldehyde; Guanidinoacetate; 2-Phospho-D-glycerate; Betaine; D-Serine; 1,3-Diaminopropane; O-Phospho-L-serine; N,N-Dimethylglycine; O-Phospho-L-homoserine; [Protein]-S8-aminomethyldihydrolipoyllysine; Aminoacetone; Lipoylprotein; L-Cystathionine; Phosphatidylserine; Dihydrolipoylprotein; 4-Phospho-L-aspartate; (R)-1-Aminopropan-2-ol; 3-Phosphonooxypyruvate; L-2,4-Diaminobutanoate; L-2-Amino-3-oxobutanoic acid; L-Allothreonine; Ectoine; N(gamma)-Acetyldiaminobutyrate; 5-Hydroxyectoine; N(alpha)-Acetyl-L-2,4-diaminobutyrate

## Modules complete in this genome
- Serine biosynthesis, glycerate-3P => serine (M00020)
- Threonine biosynthesis, aspartate => homoserine => threonine (M00018)
- Glycine cleavage system (M00621)

## Related pathways
- Glycolysis / Gluconeogenesis; Citrate cycle (TCA cycle); Purine metabolism; Alanine, aspartate and glutamate metabolism; Cysteine and methionine metabolism; Valine, leucine and isoleucine biosynthesis; Lysine biosynthesis; Arginine and proline metabolism; Cyanoamino acid metabolism; D-Amino acid metabolism; Glycerophospholipid metabolism; Sphingolipid metabolism; Pyruvate metabolism; Glyoxylate and dicarboxylate metabolism; Propanoate metabolism; Methane metabolism; Porphyrin metabolism; Sulfur metabolism
